clec11a
Organism: Xenopus tropicalis

Receptors in cell-cell communication lists:
1. itga10: listed by ConnectomeDB2025; inferred from the human pair; PMID 30632962
2. itga11: listed by ConnectomeDB2025; inferred from the human pair; PMID 30632962
3. itgb1: listed by ConnectomeDB2025; inferred from the human pair; PMID 30632962